Integrated stress response (ISR) signaling pathway - Corynebacterium maris
KEGG pathway cmd04156
Organism: Corynebacterium maris (Prokaryotes > Bacteria > Actinomycetota > Corynebacterium)
The steps and any description are KEGG's general ones. This genome's genes are matched to them by orthology.
Class: Cellular Processes > Cell growth and death

## Genes
* B841_t12823: tRNA-Met [K14230]
* B841_t12827: tRNA-Met [K14230]
* B841_t12873: tRNA-Met [K14230]
* dnaK (B841_11715): molecular chaperone DnaK [K04043]
* groEL1 (B841_02920): chaperonin GroEL [K04077; EC 5.6.1.7]
* groEL2 (B841_11330): chaperonin GroEL [K04077; EC 5.6.1.7]
